AGORA2 Sediminibacterium salmoneum NBRC 103935: Glycolysis/gluconeogenesis
Organism: Sediminibacterium salmoneum NBRC 103935
26 reactions and 22 genes.

1. 6-phospho-beta-glucosidase (6PHBG), EC 3.2.1.86
   H2O + Salicin 6-phosphate => 2-(Hydroxymethyl)phenol + D-Glucose 6-phosphate  (cytosol)

2. alpha-D-Glucose 6-phosphate ketol-isomerase (G6PI), EC 5.3.1.9
   D-Glucose 6-phosphate <=> beta-D-glucose 6-phosphate  (cytosol)
   Genes: P767_RS0104545

3. beta-D-Glucose 6-phosphate ketol-isomerase (G6PI3), EC 5.3.1.9
   beta-D-glucose 6-phosphate <=> D-Fructose 6-phosphate  (cytosol)
   Genes: P767_RS0104545

4. Phosphofructokinase (PFK), EC 2.7.1.11
   ATP + D-Fructose 6-phosphate => ADP + D-Fructose 1,6-bisphosphate + H+  (cytosol)
   Genes: P767_RS0104850

5. Fructose-Bisphosphate Aldolase (FBA), EC 4.1.2.13
   D-Fructose 1,6-bisphosphate <=> Dihydroxyacetone phosphate + Glyceraldehyde 3-phosphate  (cytosol)
   Genes: P767_RS15700

6. Triose-Phosphate Isomerase (TPI), EC 5.3.1.1
   Dihydroxyacetone phosphate <=> Glyceraldehyde 3-phosphate  (cytosol)
   Genes: P767_RS0104750

7. Glyceraldehyde-3-Phosphate Dehydrogenase (GAPD), EC 1.2.1.12, 1.2.1.59
   Glyceraldehyde 3-phosphate + NAD+ + phosphate <=> 3-Phospho-D-glyceroyl phosphate + H+ + NADH  (cytosol)
   Genes: P767_RS0100710

8. Phosphoglycerate Kinase (PGK), EC 2.7.2.3
   3-Phospho-D-glycerate + ATP <=> 3-Phospho-D-glyceroyl phosphate + ADP  (cytosol)
   Genes: P767_RS0100715

9. Fructose-Bisphosphatase (FBP), EC 3.1.3.11
   D-Fructose 1,6-bisphosphate + H2O => D-Fructose 6-phosphate + phosphate  (cytosol)
   Genes: P767_RS0105755

10. Glucose-6-Phosphate Isomerase (PGI), EC 5.3.1.9
   D-Glucose 6-phosphate <=> D-Fructose 6-phosphate  (cytosol)
   Genes: P767_RS0104545

11. phosphoglucomutase (PGMT2), EC 5.4.2.2
   beta D-Glucose 1-phosphate <=> beta-D-glucose 6-phosphate  (cytosol)
   Genes: P767_RS0111280

12. Phosphoglucomutase (PGMT), EC 5.4.2.2, 5.4.2.5, 5.4.2.8
   D-Glucose 1-phosphate <=> D-Glucose 6-phosphate  (cytosol)
   Genes: P767_RS0103465

13. alcohol dehydrogenase (ethanol) (ALCD2x), EC 1.1.1.1, 1.1.1.71
   Ethanol + NAD+ <=> Acetaldehyde + H+ + NADH  (cytosol)
   Genes: P767_RS0105640 or P767_RS0110880

14. Aldehyde Dehydrogenase (Acetaldehyde, NAD) (ALDD2x), EC 1.2.1.3, 1.2.1.5
   Acetaldehyde + H2O + NAD+ => Acetate + 2 H+ + NADH  (cytosol)
   Genes: P767_RS0112155 or P767_RS16920

15. Acetyl Coenzyme A Synthetase (ACS), EC 6.2.1.1
   Acetate + ATP + CoA => Acetyl-CoA + AMP + Diphosphate  (cytosol)
   Genes: P767_RS0111470

16. pyruvate dehydrogenase (dihydrolipoamide) reversible (PDHbr), EC 2.3.1.12
   S-Acetyldihydrolipoamide + CoA <=> Acetyl-CoA + dihydrolipoamide  (cytosol)
   Genes: P767_RS0113630

17. pyruvate dehydrogenase (dihydrolipoamide dehydrogenase) (PDHc), EC 1.8.1.4
   dihydrolipoamide + NAD+ => H+ + lipoamide + NADH  (cytosol)
   Genes: P767_RS0102610 or P767_RS0102610

18. Enolase (ENO), EC 4.2.1.11
   D-Glycerate 2-phosphate <=> H2O + Phosphoenolpyruvate  (cytosol)
   Genes: P767_RS0113525

19. Pyruvate Kinase (PYK), EC 2.7.1.40
   ADP + H+ + Phosphoenolpyruvate => ATP + Pyruvate  (cytosol)
   Genes: P767_RS0104855

20. fructose-1-phosphate kinase (FRUK), EC 2.7.1.56
   ATP + D-Fructose 1-phosphate => ADP + D-Fructose 1,6-bisphosphate + H+  (cytosol)
   Genes: P767_RS0109390 and unknown gene

21. glucose-1-phosphate adenylyltransferase (GLGC), EC 2.7.7.27
   ATP + D-Glucose 1-phosphate + H+ => ADP alpha-D-glucoside(2-) + Diphosphate  (cytosol)
   Genes: unknown gene and P767_RS0106245

22. Hexokinase (D-Glucose:ATP) (HEX1), EC 2.7.1.1, 2.7.1.2
   ATP + D-glucose => ADP + D-Glucose 6-phosphate + H+  (cytosol)
   Genes: P767_RS0106260

23. ATPD-glucose 6-phosphotransferase (HEXb), EC 2.7.1.1
   ATP + beta D-glucose => ADP + beta-D-glucose 6-phosphate + H+  (cytosol)
   Genes: P767_RS0106260

24. Phosphofructokinase (PFK_2), EC 2.7.1.11
   ATP + D-Tagatose 6-phosphate => ADP + H+ + D-Tagatose 1,6-biphosphate  (cytosol)
   Genes: (unknown gene and P767_RS0109390) or P767_RS0104850

25. Phosphoglycerate Mutase (PGM), EC 5.4.2.1, 5.4.2.11, 5.4.2.12
   D-Glycerate 2-phosphate <=> 3-Phospho-D-glycerate  (cytosol)
   Genes: P767_RS0113670

26. D-Glyceraldehyde:NAD+ Oxidoreductase Ec:1.2.1.3 (r0392)
   D-Glyceraldehyde + H2O + NAD+ <=> D-glycerate + 2 H+ + NADH  (cytosol)
   Genes: P767_RS16920 or P767_RS0112155